L-arginine degradation via AST pathway in Pseudomonas tritici

Class: Amino-acid degradation. Proteins placed by automatic annotation (unreviewed entries).

Sub-pathway: L-glutamate and succinate from L-arginine
Step 2 of 5: N-succinylarginine dihydrolase (EC 3.5.3.23). Genes: astB (HU722_0022690, A0A8H9YJM2)
  N(2)-succinyl-L-arginine + 2 H2O + 2 H(+) = N(2)-succinyl-L-ornithine + 2 NH4(+) + CO2 [RHEA:19533]
Step 4 of 5: succinylglutamate-semialdehyde dehydrogenase (EC 1.2.1.71). Genes: astD (HU722_0022695, A0A8H9YJD3)
  N-succinyl-L-glutamate 5-semialdehyde + NAD(+) + H2O = N-succinyl-L-glutamate + NADH + 2 H(+) [RHEA:10812]
Step 5 of 5: succinylglutamate desuccinylase (EC 3.5.1.96). Genes: astE (HU722_0022680, A0A8I0CUK8)
  N-succinyl-L-glutamate + H2O = L-glutamate + succinate [RHEA:15169]
